EMBL GEMs Xanthobacter autotrophicus Py2: Butanoate metabolism
Organism: Xanthobacter autotrophicus Py2
5 reactions and 4 genes.
The model file names no subsystems; reactions are grouped by the subsystem or pathway that their identifiers have in BiGG, VMH, KEGG or MetaCyc, so a group may be only a fragment of its pathway.

reaction | equation | compartment | EC | gene rule | PMID
4HBCOAH: 4-hydroxybutanoyl-CoA dehydratase | 4-Hydroxybutanoyl-CoA -> H2O + Vinylacetyl-CoA | cytosol | - | WP_012114595.1 | -
BTDD_RR: R R  butanediol dehydrogenase | NAD+ + R R 2 3 Butanediol <-> H+ + NADH + R Acetoin | cytosol | 1.1.1.4 | WP_012116008.1 | -
BUTKr: Butyrate kinase | ATP + Butyrate (n-C4:0) -> ADP + Butanoyl phosphate | cytosol | 2.7.2.7 | - | -
PBUTT: Phosphate butyryltransferase | Butanoyl-CoA + Phosphate <-> CoA + Butanoyl phosphate | cytosol | 2.3.1.19 | WP_012115227.1 | -
HCO3E: HCO3 equilibration reaction | CO2 + H2O <-> H+ + Bicarbonate | cytosol | 4.2.1.1 | WP_041576034.1 (can also be spontaneous) | -

Genes: WP_012114595.1, WP_012116008.1, WP_041576034.1, WP_012115227.1